Organism: Callithrix jacchus

Receptors in cell-cell communication lists:
1. PDGFRA: listed by ConnectomeDB2025; inferred from the human pair; PMID 2544881

Ligand: PDGFA